5-phospho-alpha-D-ribose 1-diphosphate biosynthesis in Parasutterella muris

Class: Metabolic intermediate biosynthesis. Proteins placed by automatic annotation (unreviewed entries).

Sub-pathway: 5-phospho-alpha-D-ribose 1-diphosphate from D-ribose 5-phosphate (route I)
Step 1 of 1: ribose-phosphate diphosphokinase (EC 2.7.6.1). Genes: prs (E5987_01215, A0A6L6YE42)
  D-ribose 5-phosphate + ATP = 5-phospho-alpha-D-ribose 1-diphosphate + AMP + H(+) [RHEA:15609]
